A KEGG organism pathway
Organism: Neorickettsia helminthoeca (Prokaryotes > Bacteria > Alphaproteobacteria > Neorickettsia)
The steps and any description are KEGG's general ones. This genome's genes are matched to them by orthology.
Only part of this genome's gene assignments is listed here.

Genes
mraY (NHE_0628): phospho-N-acetylmuramoyl-pentapeptide-transferase [K01000; EC 2.7.8.13]
NHE_0565: D-alanine-D-alanine ligase [K01921; EC 6.3.2.4]
murF (NHE_0452): UDP-N-acetylmuramoyl-tripeptide--D-alanyl-D-alanine ligase [K01929; EC 6.3.2.10]
NHE_0090: UDP-N-acetylglucosamine--N-acetylmuramyl-(pentapeptide) pyrophosphoryl-undecaprenol N-acetylglucosamine transferase [K02563; EC 2.4.1.227]

This pathway is Vancomycin resistance - Neorickettsia helminthoeca.
KEGG pathway nhm01502
Class: Human Diseases > Drug resistance: antimicrobial

Vancomycin (VCM) is a glycopeptide antibiotic agent that inhibits the synthesis of peptidolgycan in the production of bacterial cell walls. It is active in most Gram-positive bacteria and acts by binding to the D-Ala-D-Ala C-terminus of pentapeptide, thus blocking the addition of subunits to the peptidoglycan backbone. The resistance to VCM was first described among enterococci in the late 1980s in Europe. Subsequently, vancomycin-resistant enteococci (VRE) have been observed in many countries. The genes encoding resistance are carried on plasmids that can tranfer themselves from cell to cell and on tranponsons that can jump from plamids to the chromosome. Up to now, at least six resistance operon types are characterized, namely VanA, VanB, VanC, VanD, VanE and VanG. The VanA and VanB operons are detected on plasmids or in the chromosome, whereas the rest are found in the chromosome. In addition, Streptomyces, which is non-pathogenic, non-glycopeptide-producing actinomycete, also shows high-level resistance to VCM. In Streptomyces, novel genes (vanK and vanJ) are characterized with no counterparts found in the resistance clusters of pathogenic bacteria. The expression of vancomycin resistance pathway is induced by the VanS-VanR two component system, and D-Ala-D-Lac or D-Ala-D-Ser dipsipeptides are formed in place of D-Ala-D-Ala dipeptide. Thus, VCM cannot bind to pentadepsipeptide[D-Lac] or pentadepsipeptide[D-Ser]. The D-Ala-D-Lac variation shows high levels of resistance to VCM, especially in VanA type, wheras the D-Ala-D-Ser variation shows low levels of resistance. The modified pepidoglycan can interact with cross-linking enzymes (PBPs), thus cell wall is successfully formed.

Related pathways
Peptidoglycan biosynthesis
